Membrane Metabolism in Clostridium aminophilum DSM 10710
Subsystem of EMBL GEMs Clostridium aminophilum DSM 10710, a genome-scale metabolic model of Clostridium aminophilum DSM 10710. It holds 10 reactions.
The model file names no subsystems; reactions are grouped by the subsystem or pathway that their identifiers have in BiGG, VMH, KEGG or MetaCyc, so a group may be only a fragment of its pathway.

- 3 H+ + (S)-Methylmalonyl-CoA + 2 NADPH + Arachidic acid → CO2 + CoA + H2O + 2 NADP+ + Methyl behenic acid in the cytosol. FASm220, no gene assigned.
- 3 H+ + (S)-Methylmalonyl-CoA + 2 NADPH + Methyl behenic acid → CO2 + CoA + H2O + 2 NADP+ + Dimethyl lignoceric acid in the cytosol. FASm240, no gene assigned.
- 3 H+ + (S)-Methylmalonyl-CoA + 2 NADPH + Dimethyl lignoceric acid → CO2 + CoA + H2O + 2 NADP+ + Tri-methyl hexacosanoate in the cytosol. FASm260, no gene assigned.
- 3 H+ + (S)-Methylmalonyl-CoA + 2 NADPH + Tri-methyl hexacosanoate → CO2 + CoA + H2O + 2 NADP+ + Tetra-methyl octacosanoate in the cytosol. FASm280, no gene assigned.
- 2 H+ + 2 Tetra-methyl octacosanoate + Phthiocerol A → 2 H2O + Phthiocerol dimycocerosate A (Mtb) in the cytosol. PDIMAS, no gene assigned.
- 5 L Glutamyl L alanine → L-Alanine + 5-Oxoproline in the cytosol. GGLUCT2, no gene assigned.
- 14 H+ + 2 Malonyl-CoA + 2 (S)-Methylmalonyl-CoA + 10 NADPH + Eicosanoyl-ACP (n-C20:0) → 2 CO2 + 4 CoA + 5 H2O + 10 NADP+ + Phthiocerol precursor bound ACP in the cytosol. PREPTHS, no gene assigned.
- H2O + Phthiocerol precursor bound ACP → Acyl carrier protein + H+ + Phthiocerol precursor in the cytosol. PREPHACPH, no gene assigned.
- H+ + Phthiocerol precursor → CO2 + Phthiodolone in the cytosol. PHTHDLS, no gene assigned.
- S-Adenosyl-L-methionine + NADPH + Phthiodolone → S-Adenosyl-L-homocysteine + NADP+ + Phthiocerol A in the cytosol. PHTHS, no gene assigned.